A KEGG organism pathway
Organism: Kosakonia oryzae (Prokaryotes > Bacteria > Enterobacteria > Kosakonia)
Genes are placed on KEGG's reference pathway by orthology. The organism may not use every step.

Reaction sequence 1:
1) D-Glucuronate <=> D-Fructuronate (R01482, EC 5.3.1.12). Catalysed by glucuronate isomerase: uxaC (AWR26_02990).
2) D-Fructuronate <=> D-Mannonate. D-Mannonate + NAD+ <=> D-Fructuronate + NADH + H+ (R02454, EC 1.1.1.57). Catalysed by fructuronate reductase: AWR26_13640.
3) D-Mannonate <=> 2-Dehydro-3-deoxy-D-gluconate. D-Mannonate <=> 2-Dehydro-3-deoxy-D-gluconate + H2O (R05606, EC 4.2.1.8). Catalysed by mannonate dehydratase: uxuA (AWR26_04320), uxuA (AWR26_08405); mannonate dehydratase: AWR26_13655.
4) 2-Dehydro-3-deoxy-D-gluconate <=> 2-Dehydro-3-deoxy-6-phospho-D-gluconate. ATP + 2-Dehydro-3-deoxy-D-gluconate <=> ADP + 2-Dehydro-3-deoxy-6-phospho-D-gluconate (R01541, EC 2.7.1.45). Catalysed by 2-dehydro-3-deoxygluconokinase: AWR26_00840, AWR26_01030.
5) 2-Dehydro-3-deoxy-6-phospho-D-gluconate <=> Pyruvate + D-Glyceraldehyde 3-phosphate. 2-Dehydro-3-deoxy-6-phospho-D-gluconate <=> D-Glyceraldehyde 3-phosphate + Pyruvate (R05605, EC 4.1.2.14). Catalysed by 2-dehydro-3-deoxyphosphogluconate aldolase / (4S)-4-hydroxy-2-oxoglutarate aldolase: kdgA (AWR26_10370).

Reaction sequence 2:
1) D-Galacturonate <=> D-Tagaturonate (R01983, EC 5.3.1.12). Catalysed by glucuronate isomerase: uxaC.
2) D-Tagaturonate => D-Altronate. D-Altronate + NAD+ <=> D-Tagaturonate + NADH + H+ (R02555, EC 1.1.1.58). Catalysed by tagaturonate reductase: AWR26_13410.
3) D-Altronate => 2-Dehydro-3-deoxy-D-gluconate. D-Altronate <=> 2-Dehydro-3-deoxy-D-gluconate + H2O (R01540, EC 4.2.1.7). Catalysed by altronate hydrolase: AWR26_02995.
4) 2-Dehydro-3-deoxy-D-gluconate <=> 2-Dehydro-3-deoxy-6-phospho-D-gluconate. Reaction R01541 (AWR26_00840, AWR26_01030), as in step 4 of reaction sequence 1.
5) 2-Dehydro-3-deoxy-6-phospho-D-gluconate <=> Pyruvate + D-Glyceraldehyde 3-phosphate. Reaction R05605 (kdgA), as in step 5 of reaction sequence 1.

Reaction sequence 3 (genes listed for only part of it):
1) Pectin => Pectate. Pectin + n H2O <=> n Methanol + Pectate (R02362, EC 3.1.1.11). Catalysed by pectinesterase: AWR26_17355.
2) Pectate => Digalacturonate. Pectate + H2O <=> Digalacturonate + Pectate (R02360, EC 3.2.1.15). Catalysed by polygalacturonase: AWR26_11435.
3) Digalacturonate => D-Galacturonate. Reaction R07413. No gene is listed for this step.

Further reactions:
- UDP-glucose <=> UDP-glucuronate. UDP-glucose + H2O + 2 NAD+ <=> UDP-glucuronate + 2 NADH + 2 H+ (R00286, EC 1.1.1.22). Catalysed by UDPglucose 6-dehydrogenase: ugd (AWR26_09075).
- D-Xylulose <=> D-Xylulose 5-phosphate. ATP + D-Xylulose <=> ADP + D-Xylulose 5-phosphate (R01639, EC 2.7.1.17). Catalysed by xylulokinase: xylB (AWR26_00740).
- D-Glucose 1-phosphate => UDP-glucose. UTP + D-Glucose 1-phosphate <=> Diphosphate + UDP-glucose (R00289, EC 2.7.7.9). Catalysed by UTP--glucose-1-phosphate uridylyltransferase: galU (AWR26_04390), galF (AWR26_08955), galU (AWR26_11690).
- L-Gulonate <=> D-Fructuronate. L-Gulonate + NAD+ <=> D-Fructuronate + NADH + H+ (R10848, EC 1.1.1.380). Catalysed by L-gulonate 5-dehydrogenase: AWR26_13650.
- 3-Dehydro-L-gulonate <=> (4R,5S)-4,5,6-Trihydroxy-2,3-dioxohexanoate. 3-Dehydro-L-gulonate + NAD+ <=> (4R,5S)-4,5,6-Trihydroxy-2,3-dioxohexanoate + NADH + H+ (R02637, EC 1.1.1.130). Catalysed by 3-dehydro-L-gulonate 2-dehydrogenase: yiaK (AWR26_18130).
- 3-Dehydro-L-gulonate <=> (4R,5S)-4,5,6-Trihydroxy-2,3-dioxohexanoate. 3-Dehydro-L-gulonate + NADP+ <=> (4R,5S)-4,5,6-Trihydroxy-2,3-dioxohexanoate + NADPH + H+ (R02639, EC 1.1.1.130). Catalysed by 3-dehydro-L-gulonate 2-dehydrogenase: yiaK.
- 3-Dehydro-L-gulonate => 3-Dehydro-L-gulonate 6-phosphate. 3-Dehydro-L-gulonate + ATP <=> 3-Dehydro-L-gulonate 6-phosphate + ADP (R07127, EC 2.7.1.53). Catalysed by L-xylulokinase: AWR26_18110.
- 3-Dehydro-L-gulonate 6-phosphate => L-Xylulose 5-phosphate. 3-Dehydro-L-gulonate 6-phosphate + H+ <=> L-Xylulose 5-phosphate + CO2 (R07125, EC 4.1.1.85). Catalysed by 3-dehydro-L-gulonate-6-phosphate decarboxylase: ulaD (AWR26_18105).
- L-Xylulose <=> L-Xylulose 5-phosphate. ATP + L-Xylulose <=> ADP + L-Xylulose 5-phosphate (R01901, EC 2.7.1.53). Catalysed by L-xylulokinase: AWR26_18110.
- L-Xylulose <=> L-Xylulose 1-phosphate. ATP + L-Xylulose <=> ADP + L-Xylulose 1-phosphate (R01902, EC 2.7.1.5). Catalysed by rhamnulokinase: rhaB (AWR26_25865).
- L-Xylulose 1-phosphate <=> Glycerone phosphate + Glycolaldehyde (R01785, EC 4.1.2.19). Catalysed by rhamnulose-1-phosphate aldolase: rhaD (AWR26_25875).
- 2-Dehydro-3-deoxy-D-xylonate <=> Pyruvate. 2-Dehydro-3-deoxy-D-xylonate <=> Pyruvate + Glycolaldehyde (R01782, EC 4.1.2.28). Catalysed by 2-dehydro-3-deoxy-D-pentonate aldolase: AWR26_25835.
- D-Xylose <=> D-Xylulose (R01432, EC 5.3.1.5). Catalysed by xylose isomerase: xylA (AWR26_00735).
- D-Xylulose <=> D-Lyxose (R01898, EC 5.3.1.15). Catalysed by D-lyxose ketol-isomerase: AWR26_05515, AWR26_23345.
- Pectate => D-Galacturonate. Pectate + H2O <=> D-Galacturonate + Pectate (R01982, EC 3.2.1.15). Catalysed by polygalacturonase: AWR26_11435.
- Pectate => 4-(4-Deoxy-alpha-D-gluc-4-enuronosyl)-D-galacturonate. Pectate <=> 4-(4-Deoxy-alpha-D-gluc-4-enuronosyl)-D-galacturonate + Pectate (R02361, EC 4.2.2.2, 4.2.2.9). Catalysed by pectate lyase: AWR26_18655; pectate disaccharide-lyase: AWR26_24550.
- 4-(4-Deoxy-alpha-D-gluc-4-enuronosyl)-D-galacturonate => 5-Dehydro-4-deoxy-D-glucuronate. 4-(4-Deoxy-alpha-D-gluc-4-enuronosyl)-D-galacturonate <=> 2 5-Dehydro-4-deoxy-D-glucuronate (R04382, EC 4.2.2.6). Catalysed by oligogalacturonide lyase: AWR26_04470, AWR26_04495.
- 5-Dehydro-4-deoxy-D-glucuronate <=> (4S)-4,6-Dihydroxy-2,5-dioxohexanoate (R04383, EC 5.3.1.17). Catalysed by 4-deoxy-L-threo-5-hexosulose-uronate ketol-isomerase: kduI (AWR26_04480).
- Digalacturonate => 4-Deoxy-L-threo-hex-4-enopyranuronate. Digalacturonate <=> 4-Deoxy-L-threo-hex-4-enopyranuronate + D-Galacturonate (R13198, EC 4.2.2.6). Catalysed by oligogalacturonide lyase: AWR26_04470, AWR26_04495.
- 4-Deoxy-L-threo-hex-4-enopyranuronate <=> 5-Dehydro-4-deoxy-D-glucuronate (R13196, EC 4.2.99.25). Catalysed by unsaturated pyranuronate lyase: AWR26_04520.
- 2-Dehydro-3-deoxy-D-gluconate <=> (4S)-4,6-Dihydroxy-2,5-dioxohexanoate. 2-Dehydro-3-deoxy-D-gluconate + NAD+ <=> (4S)-4,6-Dihydroxy-2,5-dioxohexanoate + NADH + H+ (R01542, EC 1.1.1.127). Catalysed by 2-dehydro-3-deoxy-D-gluconate 5-dehydrogenase: kduD (AWR26_04485), kduD (AWR26_14805).
- D-Ribulose 5-phosphate <=> D-Xylulose 5-phosphate (R01529, EC 5.1.3.1). Catalysed by ribulose-phosphate 3-epimerase: rpe (AWR26_01830).
- D-Ribulose <=> D-Ribulose 5-phosphate. ATP + D-Ribulose <=> ADP + D-Ribulose 5-phosphate (R01526, EC 2.7.1.16, 2.7.1.47). Catalysed by L-ribulokinase: araB (AWR26_21150); D-ribulokinase: AWR26_15820.
- L-Arabinose <=> L-Ribulose (R01761, EC 5.3.1.4). Catalysed by L-arabinose isomerase: araA (AWR26_21155).
- L-Ribulose <=> L-Ribulose 5-phosphate. ATP + L-Ribulose <=> ADP + L-Ribulose 5-phosphate (R02439, EC 2.7.1.16). Catalysed by L-ribulokinase: araB.
- L-Ribulose 5-phosphate <=> L-Xylulose 5-phosphate (R03244, EC 5.1.3.22). Catalysed by L-ribulose-5-phosphate 3-epimerase: AWR26_18100.
- L-Ribulose 5-phosphate <=> D-Xylulose 5-phosphate (R05850, EC 5.1.3.4). Catalysed by L-ribulose-5-phosphate 4-epimerase: araD (AWR26_18095), araD (AWR26_21160).

Other genes on the map:
- AWR26_03590: pectinesterase

The pathway described above: Pentose and glucuronate interconversions - Kosakonia oryzae
KEGG pathway kor00040
Class: Metabolism > Carbohydrate metabolism

Modules complete in this genome:
- Glucuronate degradation, glucuronate => pyruvate + glyceraldehyde-3P (M00061)
- Galacturonate degradation, bacteria, galacturonate => pyruvate + glyceraldehyde-3P (M00631)
